Vitamin B6 metabolism - Streptomyces flavofungini
KEGG pathway sfp00750
Organism: Streptomyces flavofungini (Prokaryotes > Bacteria > Actinomycetota > Streptomyces)
The steps and any description are KEGG's general ones. This genome's genes are matched to them by orthology.
Class: Metabolism > Metabolism of cofactors and vitamins

## Reactions
* 2-Oxo-3-hydroxy-4-phosphobutanoate <=> O-Phospho-4-hydroxy-L-threonine. O-Phospho-4-hydroxy-L-threonine + 2-Oxoglutarate <=> 2-Oxo-3-hydroxy-4-phosphobutanoate + L-Glutamate (R05085, EC 2.6.1.52). Catalysed by phosphoserine aminotransferase: serC (QUY26_22280).
* Pyridoxine phosphate => Pyridoxal phosphate. Pyridoxine phosphate + Oxygen <=> Hydrogen peroxide + Pyridoxal phosphate (R00278, EC 1.4.3.5). Catalysed by pyridoxamine 5'-phosphate oxidase: pdxH (QUY26_22340), QUY26_22590.
* D-Ribose 5-phosphate + D-Glyceraldehyde 3-phosphate + L-Glutamine => Pyridoxal phosphate. D-Ribose 5-phosphate + D-Glyceraldehyde 3-phosphate + L-Glutamine <=> Pyridoxal phosphate + L-Glutamate + 3 H2O + Orthophosphate (R10089, EC 4.3.3.6). Catalysed by pyridoxal 5'-phosphate synthase pdxS subunit: pdxS (QUY26_33490); pyridoxal 5'-phosphate synthase pdxT subunit: pdxT (QUY26_33495).
* O-Phospho-4-hydroxy-L-threonine => 4-Hydroxy-L-threonine. O-Phospho-4-hydroxy-L-threonine + H2O <=> 4-Hydroxy-L-threonine + Orthophosphate (R05086, EC 4.2.3.1). Catalysed by threonine synthase: thrC (QUY26_11965), thrC (QUY26_21840), QUY26_25775.
* Pyridoxine <=> Pyridoxal. Pyridoxine + NADP+ <=> Pyridoxal + NADPH + H+ (R01708, EC 1.1.1.65). Catalysed by pyridoxine 4-dehydrogenase: QUY26_37515.
* Pyridoxine <=> Pyridoxal. Pyridoxine + Oxygen <=> Pyridoxal + Hydrogen peroxide (R01711, EC 1.4.3.5). Catalysed by pyridoxamine 5'-phosphate oxidase: pdxH, QUY26_22590.
* Pyridoxamine phosphate => Pyridoxal phosphate. Pyridoxamine phosphate + H2O + Oxygen <=> Pyridoxal phosphate + Ammonia + Hydrogen peroxide (R00277, EC 1.4.3.5). Catalysed by pyridoxamine 5'-phosphate oxidase: pdxH, QUY26_22590.
* Pyridoxamine <=> Pyridoxal. Pyridoxamine + H2O + Oxygen <=> Pyridoxal + Ammonia + Hydrogen peroxide (R01710, EC 1.4.3.5). Catalysed by pyridoxamine 5'-phosphate oxidase: pdxH, QUY26_22590.

## Modules complete in this genome
* Pyridoxal phosphate biosynthesis, R5P + glyceraldehyde-3P + glutamine => pyridoxal-P (M00916)
